A KEGG organism pathway
Organism: Pteronotus mesoamericanus (Parnell's mustached bat) (Eukaryotes > Animals > Mammals > Chiroptera)
Projected from a reference pathway through KEGG orthologs, so not all of it need apply to this organism.

Reaction sequence 1:
(1) Dolichyl phosphate => N-Acetyl-D-glucosaminyldiphosphodolichol. UDP-N-acetyl-alpha-D-glucosamine + Dolichyl phosphate <=> UMP + N-Acetyl-D-glucosaminyldiphosphodolichol (R05969, EC 2.7.8.15). Catalysed by UDP-N-acetylglucosamine--dolichyl-phosphate N-acetylglucosaminephosphotransferase: DPAGT1 (129085951).
(2) N-Acetyl-D-glucosaminyldiphosphodolichol => N,N'-Chitobiosyldiphosphodolichol. UDP-N-acetyl-D-glucosamine + N-Acetyl-D-glucosaminyldiphosphodolichol <=> UDP + N,N'-Chitobiosyldiphosphodolichol (R05970, EC 2.4.1.141). Catalysed by beta-1,4-N-acetylglucosaminyltransferase: 129065595, ALG13 (129076176); beta-1,4-N-acetylglucosaminyltransferase: ALG14 (129063956).
(3) N,N'-Chitobiosyldiphosphodolichol => (GlcNAc)2 (Man)1 (PP-Dol)1. GDP-D-mannose + N,N'-Chitobiosyldiphosphodolichol <=> GDP + G00003 (R05972, EC 2.4.1.142). Catalysed by beta-1,4-mannosyltransferase: ALG1 (129083668).
(4) (GlcNAc)2 (Man)1 (PP-Dol)1 => (GlcNAc)2 (Man)2 (PP-Dol)1. GDP-D-mannose + G00003 <=> GDP + G00004 (R05973, EC 2.4.1.132). Catalysed by alpha-1,3/alpha-1,6-mannosyltransferase: ALG2 (129079395).
(5) (GlcNAc)2 (Man)2 (PP-Dol)1 => (GlcNAc)2 (Man)3 (PP-Dol)1. GDP-D-mannose + G00004 <=> GDP + G00005 (R06238, EC 2.4.1.257). Catalysed by alpha-1,3/alpha-1,6-mannosyltransferase: ALG2.
(6) (GlcNAc)2 (Man)3 (PP-Dol)1 => (GlcNAc)2 (Man)4 (PP-Dol)1. G00005 + GDP-D-mannose <=> G10526 + GDP (R06127, EC 2.4.1.131). Catalysed by alpha-1,2-mannosyltransferase: ALG11 (129080949).
(7) (GlcNAc)2 (Man)4 (PP-Dol)1 => (GlcNAc)2 (Man)5 (PP-Dol)1. G10526 + GDP-D-mannose <=> G00006 + GDP (R06128, EC 2.4.1.131). Catalysed by alpha-1,2-mannosyltransferase: ALG11.
(8) (GlcNAc)2 (Man)5 (PP-Dol)1 => (GlcNAc)2 (Man)6 (PP-Dol)1. Dolichyl phosphate D-mannose + G00006 <=> Dolichyl phosphate + G10595 (R06258, EC 2.4.1.258). Catalysed by alpha-1,3-mannosyltransferase: ALG3 (129073546).
(9) (GlcNAc)2 (Man)6 (PP-Dol)1 => (GlcNAc)2 (Man)7 (PP-Dol)1. Dolichyl phosphate D-mannose + G10595 <=> Dolichyl phosphate + G10596 (R06259, EC 2.4.1.259). Catalysed by alpha-1,2-mannosyltransferase: ALG9 (129086158).
(10) (GlcNAc)2 (Man)7 (PP-Dol)1 => (GlcNAc)2 (Man)8 (PP-Dol)1. Dolichyl phosphate D-mannose + G10596 <=> Dolichyl phosphate + G10597 (R06260, EC 2.4.1.260). Catalysed by alpha-1,6-mannosyltransferase: ALG12 (129077903).
(11) (GlcNAc)2 (Man)8 (PP-Dol)1 => (GlcNAc)2 (Man)9 (PP-Dol)1. Dolichyl phosphate D-mannose + G10597 <=> Dolichyl phosphate + G00007 (R06261, EC 2.4.1.261). Catalysed by alpha-1,2-mannosyltransferase: ALG9.
(12) From the substrate of step 1: Dolichyl phosphate => Dolichyl beta-D-glucosyl phosphate. UDP-glucose + Dolichyl phosphate <=> UDP + Dolichyl beta-D-glucosyl phosphate (R01005, EC 2.4.1.117). Catalysed by dolichyl-phosphate beta-glucosyltransferase: ALG5 (129080976).
(13) Dolichyl beta-D-glucosyl phosphate + (GlcNAc)2 (Man)9 (PP-Dol)1 => (Glc)1 (GlcNAc)2 (Man)9 (PP-Dol)1. Dolichyl D-glucosyl phosphate + G00007 <=> Dolichyl phosphate + G10598 (R06262, EC 2.4.1.267). Catalysed by alpha-1,3-glucosyltransferase: ALG6 (129070943).
(14) (Glc)1 (GlcNAc)2 (Man)9 (PP-Dol)1 => (Glc)2 (GlcNAc)2 (Man)9 (PP-Dol)1. Dolichyl D-glucosyl phosphate + G10598 <=> Dolichyl phosphate + G10599 (R06263, EC 2.4.1.265). Catalysed by alpha-1,3-glucosyltransferase: ALG8 (129072646).
(15) (Glc)2 (GlcNAc)2 (Man)9 (PP-Dol)1 => (Glc)3 (GlcNAc)2 (Man)9 (PP-Dol)1. Dolichyl D-glucosyl phosphate + G10599 <=> Dolichyl phosphate + G00008 (R06264, EC 2.4.1.256). Catalysed by alpha-1,2-glucosyltransferase: ALG10 (129084936).

Reaction sequence 2:
(1) (GlcNAc)3 (Man)5 (Asn)1 => (GlcNAc)3 (Man)3 (Asn)1. G00013 + 2 H2O <=> G00014 + 2 alpha-D-Mannose (R05984, EC 3.2.1.114). Catalysed by alpha-mannosidase II: MAN2A2 (129073923), MAN2A1 (129083917).
(2) (GlcNAc)3 (Man)3 (Asn)1 => (GlcNAc)4 (Man)3 (Asn)1. UDP-N-acetyl-D-glucosamine + G00014 <=> UDP + G00015 (R05985, EC 2.4.1.143). Catalysed by alpha-1,6-mannosyl-glycoprotein beta-1,2-N-acetylglucosaminyltransferase: MGAT2 (129086228).
(3) (GlcNAc)4 (Man)3 (Asn)1 => (GlcNAc)5 (Man)3 (Asn)1. UDP-N-acetyl-D-glucosamine + G00015 <=> UDP + G00019 (R05986, EC 2.4.1.144). Catalysed by beta-1,4-mannosyl-glycoprotein beta-1,4-N-acetylglucosaminyltransferase: MGAT3 (129077933).
(4) From the product of step 2: (GlcNAc)4 (Man)3 (Asn)1 => (GlcNAc)5 (Man)3 (Asn)1. UDP-N-acetyl-D-glucosamine + G00015 <=> UDP + G00020 (R05987, EC 2.4.1.145). Catalysed by alpha-1,3-mannosylglycoprotein beta-1,4-N-acetylglucosaminyltransferase A/B: MGAT4D (129061120), MGAT4B (129065001), MGAT4A (129080733).
(5) (GlcNAc)5 (Man)3 (Asn)1 => (GlcNAc)6 (Man)3 (Asn)1. UDP-N-acetyl-D-glucosamine + G00020 <=> UDP + G00021 (R05991, EC 2.4.1.155). Catalysed by alpha-1,3(6)-mannosylglycoprotein beta-1,6-N-acetyl-glucosaminyltransferase: MGAT5 (129077551); mannosyl alpha-1,6-glycoprotein beta-1,6-N-acetyl-glucosaminyltransferase, isozyme B: MGAT5B (129086675).
(6) (GlcNAc)6 (Man)3 (Asn)1 => (GlcNAc)7 (Man)3 (Asn)1. UDP-N-acetyl-D-glucosamine + G00021 <=> UDP + G00022 (R05992, EC 2.4.1.201). Catalysed by alpha-1,3-mannosylglycoprotein beta-1,4-N-acetylglucosaminyltransferase C: 129072857, MGAT4C (129075718).
(7) From the product of step 2: (GlcNAc)4 (Man)3 (Asn)1 => Core fucose. GDP-L-fucose + G00015 <=> GDP + Core fucose (R05988, EC 2.4.1.68). Catalysed by glycoprotein 6-alpha-L-fucosyltransferase: FUT8 (129065955).
(8) Core fucose => (Gal)2 (GlcNAc)4 (LFuc)1 (Man)3 (Asn)1. 2 UDP-D-galactose + Core fucose <=> 2 UDP + G00017 (R05989, EC 2.4.1.38). Catalysed by beta-1,4-galactosyltransferase 1: B4GALT1 (129078214); beta-1,4-galactosyltransferase 2: B4GALT2 (129069106); beta-1,4-galactosyltransferase 3: B4GALT3 (129082091).
(9) (Gal)2 (GlcNAc)4 (LFuc)1 (Man)3 (Asn)1 => DS 3. 2 CMP-N-acetylneuraminate + G00017 <=> 2 CMP + DS 3 (R05990, EC 2.4.3.1). Catalysed by beta-galactoside alpha-2,6-sialyltransferase (sialyltransferase 1): ST6GAL1 (129079868).

Reaction sequence 3:
(1) (Glc)3 (GlcNAc)2 (Man)9 (Asn)1 => (Glc)2 (GlcNAc)2 (Man)9 (Asn)1. H2O + G00009 <=> beta-D-Glucose + G00171 (R05979, EC 3.2.1.106). Catalysed by mannosyl-oligosaccharide glucosidase: MOGS (129086808).
(2) (Glc)2 (GlcNAc)2 (Man)9 (Asn)1 => (Glc)1 (GlcNAc)2 (Man)9 (Asn)1. H2O + G00171 <=> D-Glucose + G00010 (R05980, EC 3.2.1.207). Catalysed by mannosyl-oligosaccharide alpha-1,3-glucosidase: GANAB (129068645).
(3) (Glc)1 (GlcNAc)2 (Man)9 (Asn)1 => (GlcNAc)2 (Man)9 (Asn)1. H2O + G00010 <=> D-Glucose + G00011 (R05981, EC 3.2.1.207). Catalysed by mannosyl-oligosaccharide alpha-1,3-glucosidase: GANAB.
(4) (GlcNAc)2 (Man)9 (Asn)1 => (GlcNAc)2 (Man)8 (Asn)1. H2O + G00011 <=> D-Mannose + G10694 (R06722, EC 3.2.1.209). Catalysed by endoplasmic reticulum Man9GlcNAc2 1,2-alpha-mannosidase: MAN1B1 (129079150).
(5) (GlcNAc)2 (Man)8 (Asn)1 => (GlcNAc)2 (Man)5 (Asn)1. G10694 + 3 H2O <=> G00012 + 3 D-Mannose (R12479, EC 3.2.1.113). Catalysed by mannosyl-oligosaccharide alpha-1,2-mannosidase: MAN1A2 (129063835), MAN1A1 (129067738), MAN1C1 (129069190).

Further reactions:
- (Glc)3 (GlcNAc)2 (Man)9 (PP-Dol)1 + Protein asparagine => Dolichyl diphosphate + (Glc)3 (GlcNAc)2 (Man)9 (Asn)1. Protein asparagine + G00008 <=> Dolichyl diphosphate + G00009 (R05976, EC 2.4.99.18). Catalysed by dolichyl-diphosphooligosaccharide---protein glycosyltransferase: STT3A (129086368), STT3B (129088272); dolichyl-diphosphooligosaccharide---protein glycosyltransferase subunit 1 (ribophorin I): RPN1 (129081805); dolichyl-diphosphooligosaccharide---protein glycosyltransferase subunit 2 (ribophorin II): RPN2 (129070721); dolichyl-diphosphooligosaccharide---protein glycosyltransferase subunit DAD1/OST2: DAD1 (129074033); dolichyl-diphosphooligosaccharide---protein glycosyltransferase subunit DDOST/WBP1: DDOST (129069141); dolichyl-diphosphooligosaccharide---protein glycosyltransferase subunit MAGT1/TUSC3: TUSC3 (129064693), MAGT1 (129065402); oligosaccharyltransferase complex subunit OSTC: 129067941, 129081762, OSTC (129085297); transmembrane protein 258: TMEM258 (129062755); dolichyl-diphosphooligosaccharide--protein glycosyltransferase subunit KCP2: KRTCAP2 (129062447).
- Dolichol => Dolichyl phosphate. CTP + Dolichol <=> CDP + Dolichyl phosphate (R01018, EC 2.7.1.108). Catalysed by dolichol kinase: DOLK (129079585).
- GDP-mannose + Dolichyl phosphate => Dolichyl phosphate D-mannose. GDP-mannose + Dolichyl phosphate <=> GDP + Dolichyl phosphate D-mannose (R01009, EC 2.4.1.83). Catalysed by dolichol-phosphate mannosyltransferase: DPM1 (129070615), 129077161; dolichol phosphate-mannose biosynthesis regulatory protein: DPM2 (129079590); dolichol-phosphate mannosyltransferase subunit 3: DPM3 (129062232).
- (GlcNAc)2 (Man)5 (Asn)1 => (GlcNAc)3 (Man)5 (Asn)1. UDP-N-acetyl-D-glucosamine + G00012 <=> UDP + G00013 (R05983, EC 2.4.1.101). Catalysed by alpha-1,3-mannosyl-glycoprotein beta-1,2-N-acetylglucosaminyltransferase: MGAT1 (129065010).
- Dolichyl diphosphate => Dolichyl phosphate. Dolichyl diphosphate + H2O <=> Dolichyl phosphate + Orthophosphate (R01004, EC 3.6.1.43). Catalysed by dolichyldiphosphatase: DOLPP1 (129079584).
- Polyprenol => Dolichol. Dolichol + NADP+ <=> Polyprenol + NADPH + H+ (R12299, EC 1.3.1.94). Catalysed by 3-oxo-5-alpha-steroid 4-dehydrogenase 3 / polyprenol reductase: SRD5A3 (129077730).
- Polyprenol => ditrans,polycis-Polyprenal. Polyprenol + NAD+ <=> ditrans,polycis-Polyprenal + NADH + H+ (R13402, EC 1.1.1.441). Catalysed by polyprenol dehydrogenase [NAD(P)H]: DHRSX (129079750).
- ditrans,polycis-Polyprenal => Dolichal. Dolichal + NADP+ <=> ditrans,polycis-Polyprenal + NADPH + H+ (R13444, EC 1.3.1.94). Catalysed by 3-oxo-5-alpha-steroid 4-dehydrogenase 3 / polyprenol reductase: SRD5A3.
- Dolichal => Dolichol. Dolichol + NADP+ <=> Dolichal + NADPH + H+ (R13403, EC 1.1.1.441). Catalysed by polyprenol dehydrogenase [NAD(P)H]: DHRSX.

Interactions and regulation (reference wiring, genes placed by orthology):
- MAN1B1 is linked to MAN1A2/MAN1A1/MAN1C1 (relation type not given).
- MAN1A2/MAN1A1/MAN1C1 is linked to MGAT1 (relation type not given).

Other genes on the map:
- ST6GAL2 (129085734): beta-galactoside alpha-2,6-sialyltransferase (sialyltransferase 2) [K00779; EC 2.4.3.1]

The pathway described above: N-Glycan biosynthesis - Pteronotus mesoamericanus (Parnell's mustached bat)
KEGG pathway ppam00510
Class: Metabolism > Glycan biosynthesis and metabolism

Modules complete in this genome:
- N-glycan precursor biosynthesis (M00055)
- N-glycosylation by oligosaccharyltransferase (M00072)
- N-glycan precursor trimming (M00073)
- N-glycan biosynthesis, complex type (M00075)
